A KEGG organism pathway
Organism: Baudoinia panamericana (Eukaryotes > Fungi > Ascomycetes > Dothideomycetes)
Derived from the reference map by orthology, which does not show that the pathway is active here.
Only part of this genome's gene assignments is listed here.

[Interactions and regulation (reference wiring, genes placed by orthology)]
- BAUCODRAFT_146307 [iscS] activates BAUCODRAFT_35686 [TST].
- BAUCODRAFT_35686 [TST] activates BAUCODRAFT_71821 [MOCS3].
- BAUCODRAFT_146307 [iscS] activates BAUCODRAFT_71821 [MOCS3].

[Genes]
- BAUCODRAFT_35686: hypothetical protein [K01011; EC 2.8.1.1, 2.8.1.2]
- BAUCODRAFT_78450: hypothetical protein [K03639; EC 4.1.99.22]
- BAUCODRAFT_146307: hypothetical protein [K04487; EC 2.8.1.7]
- BAUCODRAFT_71821: hypothetical protein [K11996; EC 2.7.7.80, 2.8.1.11]
- BAUCODRAFT_56334: hypothetical protein [K14169]
- BAUCODRAFT_149714: hypothetical protein [K14171; EC 1.11.1.24]

Name of this pathway: Sulfur relay system - Baudoinia panamericana
KEGG pathway bcom04122
Class: Genetic Information Processing > Folding, sorting and degradation

Ubiquitin and ubiquitin-like proteins (Ubls) are signalling messengers that control many cellular functions, such as cell proliferation, apoptosis, and DNA repair. It is suggested that Ub-protein modification evolved from prokaryotic sulfurtransfer systems. Molybdenum cofactor (Moco) and thiamin are sulfur-containing cofactors whose biosynthesis includes a key sulfur transfer step that uses unique sulfur carrier proteins, MoaD and ThiS. Ubiquitin, MoaD, and ThiS are all structurally related proteins whose C-termini are activated through adenylation by homologous E1-like enzymes. s2T biosynthesis may share similar chemistry with Moco and thiamin synthesis. In Saccharomyces cerevisiae, Urm1 and Uba4 function as part of a ubl protein conjugation system, though they have sequence homology to bacterial sulfur-transfer enzymes and the ability to function in sulfur transfer.
